Glycolysis in Candidatus Contendobacter odensis Run_B_J11

Class: Carbohydrate degradation. Proteins placed by automatic annotation (unreviewed entries).

Sub-pathway: D-glyceraldehyde 3-phosphate and glycerone phosphate from D-glucose
Step 2 of 4: glucose-6-phosphate isomerase (EC 5.3.1.9). Genes: pgi (BN874_1400055, A0A7U7G8R9)
  alpha-D-glucose 6-phosphate = beta-D-fructose 6-phosphate [RHEA:11816]
Step 3 of 4: diphosphate--fructose-6-phosphate 1-phosphotransferase (EC 2.7.1.90). Genes: pfp (BN874_1110009, A0A7U7G7Z5), pfp (BN874_770004, A0A7U7GF84)
  beta-D-fructose 6-phosphate + diphosphate = beta-D-fructose 1,6-bisphosphate + phosphate + H(+) [RHEA:13613]
Step 3 of 4: 6-phosphofructokinase (EC 2.7.1.11). Genes: pfkA (BN874_1010006, A0A7U7G7I0)
  beta-D-fructose 6-phosphate + ATP = beta-D-fructose 1,6-bisphosphate + ADP + H(+) [RHEA:16109]
Step 4 of 4: fructose-bisphosphate aldolase (EC 4.1.2.13). Genes: fba (BN874_2290003, A0A7U7GBG6)
  beta-D-fructose 1,6-bisphosphate = D-glyceraldehyde 3-phosphate + dihydroxyacetone phosphate [RHEA:14729]

Sub-pathway: D-glyceraldehyde 3-phosphate from glycerone phosphate
Step 1 of 1: triose-phosphate isomerase (EC 5.3.1.1). Genes: tpiA (BN874_1230009, A0A7U7G8F2)
  D-glyceraldehyde 3-phosphate = dihydroxyacetone phosphate [RHEA:18585]

Sub-pathway: pyruvate from D-glyceraldehyde 3-phosphate
Step 2 of 5: phosphoglycerate kinase (EC 2.7.2.3). Genes: pgk (BN874_1260041, A0A7U7G8G6)
  (2R)-3-phosphoglycerate + ATP = (2R)-3-phospho-glyceroyl phosphate + ADP [RHEA:14801]
Step 3 of 5: phosphoglycerate mutase (2,3-diphosphoglycerate-dependent) (EC 5.4.2.11); phosphoglycerate mutase (2,3-diphosphoglycerate-independent) (EC 5.4.2.12). Genes: gpmA (BN874_80034, A0A7U7GFJ2)
  (2R)-2-phosphoglycerate = (2R)-3-phosphoglycerate [RHEA:15901]
Step 4 of 5: phosphopyruvate hydratase (EC 4.2.1.11). Genes: eno (BN874_830029, A0A7U7GG57)
  (2R)-2-phosphoglycerate = phosphoenolpyruvate + H2O [RHEA:10164]
Step 5 of 5: pyruvate kinase (EC 2.7.1.40). Genes: pyk (BN874_2430012, A0A7U7J3R5)
  pyruvate + ATP = phosphoenolpyruvate + ADP + H(+) [RHEA:18157]
